Organism: Litoreibacter arenae DSM 19593. Proteins placed by automatic annotation (unreviewed entries).

Sub-pathway: heme O from protoheme
Step 1 of 1: heme o synthase (EC 2.5.1.141). Genes: ctaB (thalar_02886, S9RGG0), ctaB (thalar_00930, S9RRP4)
  heme b + (2E,6E)-farnesyl diphosphate + H2O = Fe(II)-heme o + diphosphate [RHEA:28070]

Pathway: heme O biosynthesis (porphyrin-containing compound metabolism) in Litoreibacter arenae DSM 19593.
